Organism: Halomonas urmiana. Proteins placed by automatic annotation (unreviewed entries).

Sub-pathway: GDP-L-fucose from GDP-alpha-D-mannose
Step 2 of 2: GDP-L-fucose synthase (EC 1.1.1.271). Genes: fcl (FEI13_17715, A0A5R8M8L4)
  GDP-beta-L-fucose + NADP(+) = GDP-4-dehydro-alpha-D-rhamnose + NADPH + H(+) [RHEA:18885]

Pathway: GDP-L-fucose biosynthesis via de novo pathway (nucleotide-sugar biosynthesis) in Halomonas urmiana.
